Hydrolases: acting on peptide bonds (peptidases) (EC 3.4) in the metabolic network seed_Opt99287_1 of Salmonella typhimurium (strain LT2 / SGSC1412 / ATCC 700720)

- RXN0-6974.c (rxn12635): glycyl-L-methionine + H2O <=> glycine + L-methionine [cytoplasm]. Genes: peg.1024 or peg.213 or peg.2450 or peg.305 or peg.4305 or peg.4340 or peg.811. EC 3.4.13.18
- RXN0-6976.c (rxn12639): L-alanine + L-glutamine <=> L-alanyl-L-glutamine + H2O [cytoplasm]. Genes: peg.1024 or peg.213 or peg.2450 or peg.305 or peg.4305 or peg.4340 or peg.811. EC 3.4.13.18
- RXN0-6977.c (rxn12641): L-alanine + glycine <=> L-alanylglycine + H2O [cytoplasm]. Genes: peg.1024 or peg.213 or peg.2450 or peg.305 or peg.4305 or peg.4340 or peg.811. EC 3.4.11.1, 3.4.11.2, 3.4.13.18, 3.4.13.19
- RXN0-6978.c (rxn12642): L-alanine + L-histidine <=> L-alanyl-L-histidine + H2O [cytoplasm]. Genes: peg.1024 or peg.213 or peg.2450 or peg.305 or peg.4305 or peg.4340 or peg.811. EC 3.4.13.18
- RXN0-6983.c (rxn12646): glycyl-L-glutamine + H2O <=> glycine + L-glutamine [cytoplasm]. Genes: peg.1024 or peg.213 or peg.2450 or peg.305 or peg.4305 or peg.4340 or peg.811. EC 3.4.13.18
- Gly-Cys aminopeptidase (rxn12844): glycine + L-cysteine <=> Gly-Cys + H2O [cytoplasm]. Genes: peg.1024 or peg.213 or peg.2450 or peg.305 or peg.4305 or peg.4340 or peg.811. EC 3.4.11.2
- Gly-Try aminopeptidase (rxn12847): L-tyrosine + glycine <=> Gly-Tyr + H2O [cytoplasm]. Genes: peg.1024 or peg.213 or peg.2450 or peg.305 or peg.4305 or peg.4340 or peg.811. EC 3.4.11.2
- Gly-Phe aminopeptidase (rxn12846): glycine + L-phenylalanine <=> Gly-Phe + H2O [cytoplasm]. Genes: peg.1024 or peg.213 or peg.2450 or peg.305 or peg.4305 or peg.4340 or peg.811. EC 3.4.11.2
- RXN0-6975.c (rxn12633): L-alanine + L-aspartate <=> L-alanyl-L-aspartate + H2O [cytoplasm]. Genes: peg.1024 or peg.213 or peg.2450 or peg.305 or peg.4305 or peg.4340 or peg.811. EC 3.4.13.18
- RXN0-6979.c (rxn12643): L-alanine + L-leucine <=> L-alanyl-L-leucine + H2O [cytoplasm]. Genes: peg.1024 or peg.213 or peg.2450 or peg.305 or peg.4305 or peg.4340 or peg.811. EC 3.4.13.18
- RXN0-6987.c (rxn12637): L-aspartate + glycine <=> glycyl-L-aspartate + H2O [cytoplasm]. Genes: peg.1024 or peg.213 or peg.2450 or peg.305 or peg.4305 or peg.4340 or peg.811. EC 3.4.13.18
- Gly-Leu aminopeptidase (rxn12845): L-leucine + glycine <=> glycyl-L-leucine + H2O [cytoplasm]. Genes: peg.1024 or peg.213 or peg.2450 or peg.305 or peg.4305 or peg.4340 or peg.811. EC 3.4.11.2
- L-cysteinylglycine dipeptidase (rxn00650): L-cysteinylglycine + H2O <=> glycine + L-cysteine [cytoplasm]. Genes: peg.1024 or peg.213 or peg.2450 or peg.305 or peg.4305 or peg.4340 or peg.811. EC 3.4.11.1, 3.4.11.2, 3.4.11.23, 3.4.13.18
